TRNA-queuosine biosynthesis in Rhodococcus (subgen. Prescottella) agglutinans

Class: tRNA modification. Proteins placed by automatic annotation (unreviewed entries).

Member: tRNA-guanosine(34) preQ1 transglycosylase (EC 2.4.2.29). Genes: tgt (EGT67_16140, A0A438BBT6)
  7-aminomethyl-7-carbaguanine + guanosine(34) in tRNA = 7-aminomethyl-7-carbaguanosine(34) in tRNA + guanine [RHEA:24104]
